Klebsiella_quasipneumoniae_IF1SW_B2 (RamanLab/Metabolic-Modelling-of-the-ISS-Microbiome), a genome-scale metabolic model of Klebsiella quasipneumoniae: subsystems with one or two reactions
The model file names no subsystems; reactions are grouped by the subsystem or pathway that their identifiers have in BiGG, VMH, KEGG or MetaCyc, so a group may be only a fragment of its pathway.

1. 6-Amino-2-oxohexanoate cyclation
   2-Oxo-6-aminocaproate => H2O + H+ + delta1-Piperideine-2-carboxylate  (cytosol)
Subsystem: Lysine degradation

1. O2 transport via diffusion
   O2 [extracellular space] <=> O2 [cytosol]
Subsystem: Transport, Endoplasmic Reticular

1. Squalene synthase, EC 2.5.1.21
   2 PPi + H+ + Supraene + NADP => 2 Farnesyldiphosphate + NADPH  (cytosol)
Subsystem: superpathway of ergosterol biosynthesis I

1. O-Succinylbenzoyl-CoA 1,4-dihydroxy-2-naphthoate-lyase, EC 4.1.3.36
   CoA + 1-4-Dihydroxy-2-naphthoate => Succinylbenzoyl-CoA  (cytosol)
Subsystem: Cofactor and Prosthetic Group Biosynthesis

1. Oxaloacetate acetylhydrolase, EC 3.7.1.1
   H+ + Oxalate + Acetate => H2O + Oxaloacetate  (cytosol)
Subsystem: oxalate biosynthesis

1. L-leucine:NAD+ oxidoreductase(deaminating), EC 1.4.1.9
   L-Leucine + H2O + NAD => NH3 + 4MOP + NADH + H+  (cytosol)
2. L-Isoleucine:oxygen oxidoreductase (deaminating), EC 1.4.3.2
   H2O + O2 + L-Isoleucine => 3MOP + NH3 + H2O2  (cytosol)
Subsystem: Valine, leucine and isoleucine degradation

1. 1,4-dihydroxy-2-naphthoate octaprenyltransferase, EC 2.5.1.74
   Farnesylfarnesylgeraniol + 1-4-Dihydroxy-2-naphthoate => PPi + 2-Demethylmenaquinol 8 + CO2  (cytosol)
2. S-adenosylmethione:2-demthylmenaquinole methyltransferase (menaquinone 8), EC 2.1.1.163
   S-Adenosyl-L-methionine + 2-Demethylmenaquinol 8 => S-Adenosyl-homocysteine + Menaquinol 8 + H+  (cytosol)
Subsystem: superpathway of chorismate metabolism

1. (S)-3-methyl-2-oxopentanoate:NAD+ 2-oxidoreductase (CoA-methylbutanoylating), EC 1.2.1.-, 1.2.1.25
   NAD + CoA + 3MOP => NADH + 2-Methylbutyryl-CoA + CO2  (cytosol)
Subsystem: L-isoleucine degradation I

1. cob(II)yrinic acid a,c-diamide reductase
   2 Cob(I)yrinate diamide + NAD + H+ => 2 Cob(II)yrinate diamide + NADH  (cytosol)
Subsystem: Vitamins and Cofactor Biosynthesis

1. D-Fructose 6-phosphate:D-glyceraldehyde-3-phosphate glycolaldehyde transferase, EC 2.2.1.1
   D-fructose-6-phosphate + Glyceraldehyde3-phosphate => D-Erythrose4-phosphate + D-Xylulose5-phosphate  (cytosol)
2. Sedoheptulose 1,7-bisphosphate D-glyceraldehyde-3-phosphate-lyase, EC 4.1.2.13, 4.1.2.-
   Glycerone-phosphate + D-Erythrose4-phosphate => Sedoheptulose 1,7-bisphosphate  (cytosol)
Subsystem: Carbon fixation in photosynthetic organisms

1. Glyoxylate:oxygen oxidoreductase, EC 1.2.3.5
   H2O + O2 + Glyoxalate => H2O2 + Oxalate + H+  (cytosol)
2. L-Glutamate:ferredoxin oxidoreductase (transaminating), EC 1.4.7.1
   2-Oxoglutarate + 2 H+ + L-Glutamine + 2 Reducedferredoxin => 2 Oxidizedferredoxin + 2 L-Glutamate  (cytosol)
Subsystem: Glyoxylate and dicarboxylate metabolism

1. 3-hydroxy-myristoyl-ACP synthesis
   Dodecanoyl-ACP + Malonyl-acyl-carrierprotein- + NADPH => ACP + HMA + NADP + CO2  (cytosol)
Subsystem: Membrane Lipid Metabolism

1. CoA:apo-[acyl-carrier-protein] pantetheinephosphotransferase, EC 2.7.8.7, 2.7.8.-
   CoA + apo-ACP => ACP + Adenosine 3-5-bisphosphate  (cytosol)
Subsystem: Pantothenate and CoA biosynthesis

1. 1,4-dihydroxy-2-naphthoate octaprenyltransferase
   H+ + 2dmmq7 + PPi + NADH + CO2 => 1-4-Dihydroxy-2-naphthoate + NAD + all-trans-Heptaprenyl diphosphate  (cytosol)
Subsystem: Coenzymes and prosthetic groups

1. deamido-NAD+:ammonia ligase (AMP-forming), EC 6.3.5.1, 6.3.1.5
   2 H+ + NAD + AMP + PPi => ATP + Deamido-NAD + NH3  (cytosol)
2. ATP:nicotinamide-nucleotide adenylyltransferase, EC 2.7.7.1, 2.7.7.18
   PPi + Deamido-NAD => ATP + Nicotinate ribonucleotide  (cytosol)
Subsystem: Nicotinate and nicotinamide metabolism

1. diphosphate:oxaloacetate carboxy-lyase (transphosphorylating;phosphoenolpyruvate-forming), EC 4.1.1.38
   Oxaloacetate + PPi => CO2 + Phosphoenolpyruvate + Phosphate  (cytosol)
2. ATP:pyruvate,water phosphotransferase, EC 2.7.9.2
   ATP + Pyruvate + H2O => 3 H+ + AMP + Phosphate + Phosphoenolpyruvate  (cytosol)
Subsystem: Pyruvate metabolism

1. 4-methyl-2-oxopentanoate:NAD+ oxidoreductase (CoA-mehtylpropanoylating), EC 1.2.1.25
   4MOP + CoA + NAD => CO2 + Isovaleryl-CoA + NADH  (cytosol)
Subsystem: L-leucine degradation I

1. Branched chain amino acid:H+ symporter (Leucine)
   L-Leucine [extracellular space] + H+ [extracellular space] => L-Leucine [cytosol] + H+ [cytosol]
2. Branched chain amino acid:H+ symporter (Isoleucine)
   L-Isoleucine [extracellular space] + H+ [extracellular space] => H+ [cytosol] + L-Isoleucine [cytosol]
Subsystem: Transport, Vacuolar

1. Fatty acid biosynthesis (n-C18:0)
   8 H2O + Octadecanoyl-ACP + 7 ACP + 16 NADP + 7 CO2 => 7 Malonyl-acyl-carrierprotein- + 15 H+ + Acetoacetyl-ACP + 16 NADPH  (cytosol)
Subsystem: Fatty acid synthesis

1. Fatty acid oxidation (double bond on odd num. carbon), peroxisomal
   7 Acetyl-CoA + 7 H+ + 5 H2O2 + 6 NADH => Tetradecenoyl-CoA + 5 O2 + 6 H2O + 6 NAD + 6 CoA  (cytosol)
Subsystem: Fatty Acid Degradation

1. Pyridoxal 5-phosphate synthase
   D-Ribulose5-phosphate + Glyceraldehyde3-phosphate + L-Glutamine => Pyridoxal phosphate + H+ + 3 H2O + L-Glutamate + Phosphate  (cytosol)
Subsystem: Vitamin B6 metabolism

1. fatty-acyl-ACP hydrolase, EC 3.1.2.14
   hexadecenoate + ACP => Hexadecenoyl-ACP + H2O  (cytosol)
Subsystem: Fatty acid oxidation

1. hydrogen:NADP+ oxidoreductase, EC 1.12.1.3
   H+ + NADPH => NADP + H2  (cytosol)
Subsystem: hydrogen oxidation III (anaerobic, NADP)

1. UDP-N-acetylmuramate:L-alanine ligase (ADP-forming), EC 6.3.2.8
   UDP-MurNAc + ATP + L-Alanine => H+ + UDP-N-acetylmuramoyl-L-alanine + ADP + Phosphate  (cytosol)
2. UDP-N-acetylmuramoyl-L-alanine:D-glutamate ligase(ADP-forming), EC 6.3.2.9
   ATP + UDP-N-acetylmuramoyl-L-alanine + D-Glutamate => ADP + Phosphate + UDP-N-acetylmuramoyl-L-alanyl-D-glutamate + H+  (cytosol)
Subsystem: D-Glutamine and D-glutamate metabolism

1. ATP:Sedoheptulose 7-phosphate 1-phosphotransferase, EC 2.7.1.11
   H+ + Sedoheptulose 1,7-bisphosphate + ADP => Sedoheptulose7-phosphate + ATP  (cytosol)
Subsystem: sedoheptulose bisphosphate bypass

1. Squalene epoxidase, endoplasmic reticular (NAD)
   NAD + H2O + Squalene 2,3-oxide => NADH + Supraene + H+ + O2  (cytosol)
Subsystem: Sterol Metabolism

1. ATP:L-methionine S-adenosyltransferase, EC 2.5.1.6
   H+ + PPi + Phosphate + S-Adenosyl-L-methionine => ATP + L-Methionine + H2O  (cytosol)
Subsystem: Cysteine and methionine metabolism

1. (S)-2,3-Epoxysqualene mutase (cyclizing, lanosterol-forming), EC 5.4.99.7
   Lanosterol => Squalene 2,3-oxide  (cytosol)
Subsystem: Steroid biosynthesis

1. fatty-acyl-ACP hydrolase, EC 3.1.2.14
   tetradecenoate + ACP => H2O + Tetradecenoyl-ACP  (cytosol)
Subsystem: Cell Envelope Biosynthesis

1. Riboflavin-5-phosphate phosphohydrolase (acid optimum), EC 3.1.3.102, 3.1.3.2, 3.1.3.-
   Phosphate + Riboflavin => FMN + H2O  (cytosol)
2. FAD nucleotidohydrolase, EC 3.6.1.9, 3.6.1.18
   AMP + FMN + 2 H+ => H2O + FAD  (cytosol)
Subsystem: Riboflavin metabolism

1. diphosphate phosphohydrolase, EC 3.6.1.1
   H2O + PPi => H+ + 2 Phosphate  (cytosol)
Subsystem: (aminomethyl)phosphonate degradation

1. ATP:thiamine diphosphotransferase, EC 2.7.6.2
   ATP + Thiamin => TPP + AMP + H+  (cytosol)
Subsystem: Thiamine metabolism

1. heptosyltransferase I (LPS core synthesis), EC 2.4.-.-
   ADP-L-glycero-D-manno-heptose + kdo2-lipid a + 3 H+ => heptosyl-kdo2-lipidA + ADP  (cytosol)
2. heptosyltransferase II (LPS core synthesis), EC 2.-.-.-
   heptosyl-kdo2-lipidA + ADP-L-glycero-D-manno-heptose => heptosyl-heptosyl-kdo2-lipidA + ADP  (cytosol)
Subsystem: Lipid A-core biosynthesis (E. coli K-12)

1. Aspartate-H+ symport
   L-Aspartate [extracellular space] + H+ [extracellular space] => L-Aspartate [cytosol] + H+ [cytosol]
Subsystem: Transport, Nuclear

1. L-Isoleucine:NAD+ oxidoreductase(deaminating), EC 1.4.1.9
   H2O + NAD + L-Isoleucine => NH3 + 3MOP + NADH + H+  (cytosol)
Subsystem: Valine, leucine and isoleucine biosynthesis

1. Hydrogenase (Demethylmenaquinone-8: 2 protons), EC 1.18.99.1
   2 H+ [extracellular space] + 2-Demethylmenaquinol 8 [cytosol] => H2 [cytosol] + 2 H+ [cytosol] + 2-Demethylmenaquinone 8 [cytosol]
Subsystem: Oxidative Phosphorylation

1. (R)-1-Aminopropan-2-ol:NAD+ oxidoreductase, EC 1.1.1.75
   NAD + 1-Aminopropan-2-ol => NADH + H+ + Aminoacetone  (cytosol)
2. Aminoacetone:oxygen oxidoreductase(deaminating)(flavin-containing), EC 1.4.3.4, 1.4.3.21
   O2 + H2O + Aminoacetone => 2-Oxopropanal + H2O2 + NH3  (cytosol)
Subsystem: Glycine, serine and threonine metabolism

1. L-Glutamine amidohydrolase, EC 3.5.1.2, 3.5.1.38, 6.3.5.5, 6.3.5.4
   L-Glutamine + H2O => NH3 + L-Glutamate  (cytosol)
Subsystem: Alanine, aspartate and glutamate metabolism

1. Nucleoside triphosphate pyrophosphorylase (dttp), EC 3.6.1.-
   2 H+ + dTMP + PPi => TTP + H2O  (cytosol)
Subsystem: Nucleotide Salvage Pathway

1. glycerone-phosphate phosphate-lyase (methylglyoxal-forming), EC 4.2.3.3
   2-Oxopropanal + Phosphate => Glycerone-phosphate  (cytosol)
Subsystem: Propanoate metabolism

1. D-AlanineD-Alanine ligase (ADP-forming), EC 6.3.2.4
   2 D-Alanine + ATP => Ala-Ala + Phosphate + ADP + H+  (cytosol)
Subsystem: D-Alanine metabolism

1. Adenosine 3',5'-bisphosphate 3'-phosphohydrolase, EC 3.1.3.7
   H2O + Adenosine 3-5-bisphosphate => Phosphate + AMP  (cytosol)
Subsystem: Cysteine Metabolism

1. adenylate kinase (Inorganic triphosphate)
   PPi + ADP => Triphosphate + AMP  (cytosol)
Subsystem: Nucleotide Metabolism

1. Tag O reaction for initiation of teichoic acid
   N-Acetyl-D-glucosamine + Phosphate + 2 H+ + UMP => 2 H2O + UDP-N-acetylglucosamine  (cytosol)
Subsystem: Cell wall biosynthesis

1. Precorrin 3A + Oxygen <=> Precorrin 3B
   Precorrin 3B => H+ + Precorrin 3A + 0.5 O2  (cytosol)
Subsystem: Vitamin B12 metabolism